One carbon pool by folate - Candidatus Paraimprobicoccus trichonymphae
KEGG pathway ptrh00670
Organism: Candidatus Paraimprobicoccus trichonymphae (Prokaryotes > Bacteria > Clostridia > Paraimprobicoccus)
Genes are placed on KEGG's reference pathway by orthology. The organism may not use every step.
Class: Metabolism > Metabolism of cofactors and vitamins

C1-unit interconversion, prokaryotes (module M00140, partly present):
1. Tetrahydrofolate <=> 5,10-Methylenetetrahydrofolate. Reaction R00945. No gene is listed for this step.
2. 5,10-Methylenetetrahydrofolate <=> 5,10-Methenyltetrahydrofolate. 5,10-Methylenetetrahydrofolate + NADP+ <=> 5,10-Methenyltetrahydrofolate + NADPH (R01220, EC 1.5.1.5). Catalysed by methylenetetrahydrofolate dehydrogenase (NADP+) / methenyltetrahydrofolate cyclohydrolase: RsTaC01_0099.
3. 5,10-Methenyltetrahydrofolate <=> 10-Formyltetrahydrofolate. 5,10-Methenyltetrahydrofolate + H2O <=> 10-Formyltetrahydrofolate + H+ (R01655, EC 3.5.4.9). Catalysed by methylenetetrahydrofolate dehydrogenase (NADP+) / methenyltetrahydrofolate cyclohydrolase: RsTaC01_0099.
4. 10-Formyltetrahydrofolate <=> Tetrahydrofolate. Tetrahydrofolate + Formate + ATP <=> ADP + Orthophosphate + 10-Formyltetrahydrofolate (R00943, EC 6.3.4.3). Catalysed by formate--tetrahydrofolate ligase: RsTaC01_0943.

Further reactions:
- 5,10-Methylenetetrahydrofolate <=> Tetrahydrofolate. 5,10-Methylenetetrahydrofolate + dUMP + NADPH + H+ <=> Tetrahydrofolate + dTMP + NADP+ (R06613, EC 2.1.1.148). Catalysed by thymidylate synthase (FAD): RsTaC01_0695.
- 10-Formyltetrahydrofolate => Tetrahydrofolate. L-Methionyl-tRNA + 10-Formyltetrahydrofolate <=> Tetrahydrofolate + N-Formylmethionyl-tRNA (R03940, EC 2.1.2.9). Catalysed by methionyl-tRNA formyltransferase: RsTaC01_1025.
